Pantothenate/CoA biosynthesis in Wansuia hejianensis NSJ-29

Genome GCF_014337215.1 (Clostridia); 3 of 13 orthologous groups present.

- PanE, Ketopantoate reductase (COG1893; EC 1.1.1.169): H9Q79_RS06145 (WP_249329425.1, 307 aa), H9Q79_RS08855 (WP_249329664.1, 409 aa)
- CoaD, Phosphopantetheine adenylyltransferase (COG0669; EC 2.7.7.3): H9Q79_RS04930 (WP_118644442.1, 160 aa), H9Q79_RS05305 (WP_118643678.1, 163 aa)
- CoaE, Dephospho-CoA kinase (COG0237; EC 2.7.1.24): H9Q79_RS02370 (WP_118642338.1, 199 aa)
Not found in this genome: PanB (COG0413), PanD (COG0853), GadA (COG0076), PanC (COG0414), aPPS (COG1701), CoaA (COG1072), PanK (COG5146), PoK (COG1829), CoaBC (COG0452), CAB4 (COG1019)
